Gut microbiome atlas model msp_1083: Steroid hormone biosynthesis
Organism: unclassified Alistipes (metagenomic species pangenome msp_1083)
14 reactions.
The model file names no subsystems; reactions are grouped by the subsystem or pathway that their identifiers have in BiGG, VMH, KEGG or MetaCyc, so a group may be only a fragment of its pathway.

reaction | equation | compartment | EC | gene rule | PMID
rxn01336: Testosterone:NAD+ oxidoreductase | NADH + H+ + Androstenedione -> NAD + Testosterone | cytosol | 1.1.1.51, 1.1.1.63, 1.1.1.239 | - | -
rxn01583: 5alpha-pregnane-3,20-dione:NADP+ 5-oxidoreductase | NADPH + H+ + Progesterone -> NADP + 5alpha-Pregnane-3,20-dione | cytosol | 1.3.1.30 | - | -
rxn02798: Estrone 3-sulfate sulfohydrolase | H2O + Estrone 3-sulfate -> Sulfate + H+ + Estrone | cytosol | 3.1.6.1 | - | -
rxn01692: Estradiol-17beta:NAD+ 17-oxidoreductase | NADH + H+ + Estrone -> NAD + Estradiol | cytosol | 1.1.1.51, 1.1.1.62 | - | -
rxn01693: Estradiol-17beta:NADP+ 17-oxidoreductase | NADPH + H+ + Estrone -> NADP + Estradiol | cytosol | 1.1.1.51, 1.1.1.62 | - | -
rxn03301: Cortolone:NAD+ oxidoreductase | NADH + H+ + Urocortisone -> NAD + Cortolone | cytosol | 1.1.1.53 | - | -
rxn03304: Cortol:NAD+ oxidoreductase | NADH + H+ + Urocortisol -> NAD + Cortol | cytosol | 1.1.1.53 | - | -
rxn03313: 3alpha,20alpha,21-Trihydroxy-5beta-pregnane-11-one:NAD+ | NADH + H+ + 5beta-Pregnane-3alpha,21-diol-11,20-dione -> NAD + 3alpha,20alpha,21-Trihydroxy-5beta-pregnane-11-one | cytosol | 1.1.1.53 | - | -
rxn03316: Pregnanediol:NAD+ oxidoreductase | NADH + H+ + 3alpha-Hydroxy-5beta-pregnane-20-one -> NAD + Diol | cytosol | 1.1.1.53 | - | -
rxn14322: 5alpha-Dihydrodeoxycorticosterone:NADP+ 5-oxidoreductase | NADPH + H+ + DOC <-> NADP + Allopregnane-21-ol-3,20-dione | cytosol | 1.3.1.30 | - | -
rxn03200: Estriol:NAD+ 17-oxidoreductase | NADH + H+ + 16alpha-Hydroxyestrone -> NAD + Estriol | cytosol | 1.1.1.62 | - | -
rxn03201: Estriol:NADP+ 17-oxidoreductase | NADP + Estriol <-> NADPH + H+ + 16alpha-Hydroxyestrone | cytosol | 1.1.1.62 | - | -
rxn14007: 11beta,17beta-dihydroxy-4-androsten-3-one:NAD+ 17-oxidoreductase | NADH + H+ + 4-Androsten-11beta-ol-3,17-dione -> NAD + 11beta-Hydroxytestosterone | cytosol | 1.1.1.62 | - | -
rxn14276: 11beta,17beta-dihydroxy-4-androsten-3-one:NADP+ 17-oxidoreductase | NADP + 11beta-Hydroxytestosterone <-> NADPH + H+ + 4-Androsten-11beta-ol-3,17-dione | cytosol | 1.1.1.62 | - | -